Organism: Streptosporangium saharense. Proteins placed by automatic annotation (unreviewed entries).

Sub-pathway: (S)-malate from isocitrate
Step 2 of 2: malate synthase (EC 2.3.3.9). Genes: FHS44_005440 (A0A7W7VQ30)
  glyoxylate + acetyl-CoA + H2O = (S)-malate + CoA + H(+) [RHEA:18181]

Pathway: glyoxylate cycle (carbohydrate metabolism) in Streptosporangium saharense.
